L-valine biosynthesis in Mitsuokella multacida DSM 20544

Class: Amino-acid biosynthesis. Proteins placed by automatic annotation (unreviewed entries).

Sub-pathway: L-valine from pyruvate
Step 1 of 4: acetolactate synthase (EC 2.2.1.6). Genes: ilvN (MITSMUL_03228, C9KJM5), ilvB (MITSMUL_03233, C9KJN0), ilvB (MITSMUL_04671, C9KNI1), ilvN (MITSMUL_04672, C9KNI2)
  2 pyruvate + H(+) = (2S)-2-acetolactate + CO2 [RHEA:25249]
Step 2 of 4: ketol-acid reductoisomerase (NADP(+)) (EC 1.1.1.86); ketol-acid reductoisomerase [NAD(P)(+)] (EC 1.1.1.383). Genes: ilvC (MITSMUL_03229, C9KJM6)
  (2R)-2,3-dihydroxy-3-methylbutanoate + NADP(+) = (2S)-2-acetolactate + NADPH + H(+) [RHEA:22068]
  (2R,3R)-2,3-dihydroxy-3-methylpentanoate + NADP(+) = (S)-2-ethyl-2-hydroxy-3-oxobutanoate + NADPH + H(+) [RHEA:13493]
Step 3 of 4: dihydroxy-acid dehydratase (EC 4.2.1.9). Genes: ilvD (MITSMUL_03575, C9KK76)
  (2R)-2,3-dihydroxy-3-methylbutanoate = 3-methyl-2-oxobutanoate + H2O [RHEA:24809]
  (2R,3R)-2,3-dihydroxy-3-methylpentanoate = (S)-3-methyl-2-oxopentanoate + H2O [RHEA:27694]
Step 4 of 4: branched-chain-amino-acid transaminase (EC 2.6.1.42). Genes: ilvE (MITSMUL_03477, C9KJX9)
  L-isoleucine + 2-oxoglutarate = (S)-3-methyl-2-oxopentanoate + L-glutamate [RHEA:24801]
  L-leucine + 2-oxoglutarate = 4-methyl-2-oxopentanoate + L-glutamate [RHEA:18321]
  L-valine + 2-oxoglutarate = 3-methyl-2-oxobutanoate + L-glutamate [RHEA:24813]
